A KEGG organism pathway
Organism: Paenibacillus swuensis (Prokaryotes > Bacteria > Bacilli > Paenibacillus)
Projected from a reference pathway through KEGG orthologs, so not all of it need apply to this organism.
Only part of this genome's gene assignments is listed here.

Reactions:
  Cyclohexane-1-carboxylate => trans-4-Hydroxycyclohexanecarboxylate. Cyclohexane-1-carboxylate + 2 Reduced ferredoxin + Oxygen + 2 H+ <=> trans-4-Hydroxycyclohexanecarboxylate + 2 Oxidized ferredoxin + H2O (R13327, EC 1.14.15.40). Catalysed by ferredoxin, 2Fe-2S: SY83_18640.
  4-Hydroxy-2-oxopentanoate => Acetaldehyde + Pyruvate. Acetaldehyde + Pyruvate <=> 4-Hydroxy-2-oxopentanoate (R00750, EC 4.1.3.39). Catalysed by 4-hydroxy 2-oxovalerate aldolase: SY83_12875.
  3-Oxoadipyl-CoA => Succinyl-CoA + Acetyl-CoA. Succinyl-CoA + Acetyl-CoA <=> CoA + 3-Oxoadipyl-CoA (R00829, EC 2.3.1.16). Catalysed by acetyl-CoA acyltransferase: SY83_17395.
  Parapyruvate => Pyruvate. Parapyruvate <=> 2 Pyruvate (R00008, EC 4.1.3.17). Catalysed by 4-hydroxy-4-methyl-2-oxoglutarate aldolase: SY83_05340.
  3-Hydroxypimeloyl-CoA => 3-Oxopimeloyl-CoA. 3-Hydroxypimeloyl-CoA + NAD+ <=> 3-Oxopimeloyl-CoA + NADH + H+ (R05305, EC 1.1.1.35). Catalysed by 3-hydroxyacyl-CoA dehydrogenase: SY83_17400.
  3-Oxopimeloyl-CoA => Glutaryl-CoA. 3-Oxopimeloyl-CoA + CoA <=> Glutaryl-CoA + Acetyl-CoA (R05586, EC 2.3.1.16). Catalysed by acetyl-CoA acyltransferase: SY83_17395.
  (S)-3-Hydroxybutanoyl-CoA => Acetoacetyl-CoA. (S)-3-Hydroxybutanoyl-CoA + NADP+ <=> Acetoacetyl-CoA + NADPH + H+ (R01976, EC 1.1.1.157). Catalysed by 3-hydroxybutyryl-CoA dehydrogenase: SY83_18355.
  Acetoacetyl-CoA => Acetyl-CoA. 2 Acetyl-CoA <=> CoA + Acetoacetyl-CoA (R00238, EC 2.3.1.16). Catalysed by acetyl-CoA acyltransferase: SY83_17395.
  4-Carboxy-4-hydroxy-2-oxoadipate <=> Oxaloacetate + Pyruvate (R00350, EC 4.1.3.17). Catalysed by 4-hydroxy-4-methyl-2-oxoglutarate aldolase: SY83_05340.

This pathway is Benzoate degradation - Paenibacillus swuensis.
KEGG pathway pswu00362
Class: Metabolism > Xenobiotics biodegradation and metabolism
